One subsystem of EMBL GEMs Cellulophaga algicola DSM 14237, a genome-scale metabolic model of Cellulophaga algicola DSM 14237: 3 reactions and 3 genes.
The model file names no subsystems; reactions are grouped by the subsystem or pathway that their identifiers have in BiGG, VMH, KEGG or MetaCyc, so a group may be only a fragment of its pathway.

reaction | equation | compartment | EC | gene rule | PMID
Choline dehydrogenase | Choline + NAD+ -> Betaine aldehyde + H+ + NADH | cytosol | 1.1.1.1 | WP_013551651.1 | -
D amino acid oxidase | D-Alanine + H2O + O2 -> Hydrogen peroxide + Ammonium + Pyruvate | cytosol | 1.4.3.3 | WP_013549696.1 | -
G glutamyltransferase | L-Alanine + Reduced glutathione -> Cys-Gly + 5 L Glutamyl L alanine | cytosol | 2.3.2.2 | WP_013552497.1 | -

Genes: WP_013551651.1, WP_013549696.1, WP_013552497.1

Subsystem: Other Amino Acid Metabolism